AGORA2 Scardovia inopinata F0304: Glyoxylate and dicarboxylate metabolism
Organism: Scardovia inopinata F0304
3 reactions and 3 genes.

- CO2 + glycolaldehyde -> H+ + 3-hydroxypyruvate in the cytosol. Glycoaldehyde:CO2 ligase (EC 4.1.1.40), encoded by g.2728.peg.1221.
- ATP + D-glycerate -> D-Glycerate 2-phosphate + ADP + H+ in the cytosol. Glycerate Kinase (EC 2.7.1.165, 2.7.1.31), encoded by g.2728.peg.521.
- 2-phosphonatoglycolate(3-) + H2O -> glycolate + phosphate in the cytosol. Phosphoglycolate Phosphatase (EC 3.1.3.18), encoded by g.2728.peg.1369.

Genes: g.2728.peg.1221, g.2728.peg.521, g.2728.peg.1369